S-adenosyl-L-methionine biosynthesis in Duncaniella freteri

Class: Amino-acid biosynthesis. Proteins placed by automatic annotation (unreviewed entries).

Sub-pathway: S-adenosyl-L-methionine from L-methionine
Step 1 of 1: methionine adenosyltransferase (EC 2.5.1.6). Genes: metK (EZ315_02620, A0A4Z0V384)
  L-methionine + ATP + H2O = S-adenosyl-L-methionine + phosphate + diphosphate [RHEA:21080]
